Phospholipid metabolism in Marinobacter daqiaonensis

Class: Lipid metabolism. Proteins placed by automatic annotation (unreviewed entries).

Member: acyl phosphate:glycerol-3-phosphate acyltransferase (EC 2.3.1.275). Genes: plsY (SAMN05216203_3377, A0A1I6JW84)
  an acyl phosphate + sn-glycerol 3-phosphate = a 1-acyl-sn-glycero-3-phosphate + phosphate [RHEA:34075]
Member: phosphate acyltransferase (EC 2.3.1.274). Genes: plsX (SAMN05216203_0846, A0A1I6H3S9)
  a fatty acyl-[ACP] + phosphate = an acyl phosphate + holo-[ACP] [RHEA:42292]
